# Protein homeostasis > ubiquitin-proteasome system > ubiquitin-fold protein conjugation > ubiquitin conjugation (ubiquitylation) > polyubiquitination > Ubc13-Uev1 conjugating E2 complex

Organism: Erigeron canadensis
Source: MapMan bin assignment (PLAZA 5.0)

Protein homeostasis > ubiquitin-proteasome system > ubiquitin-fold protein conjugation > ubiquitin conjugation (ubiquitylation) > polyubiquitination > Ubc13-Uev1 conjugating E2 complex > component Ubc13 (2):
- ECA232G1555
- ECA233G1558

Protein homeostasis > ubiquitin-proteasome system > ubiquitin-fold protein conjugation > ubiquitin conjugation (ubiquitylation) > polyubiquitination > Ubc13-Uev1 conjugating E2 complex > component Uev1 (4):
- ECA233G1967
- ECA238G1925
- ECA246G4704
- ECA248G2104

Identifier: 19.2.2.1.5.1
Parent bin: Protein homeostasis > ubiquitin-proteasome system > ubiquitin-fold protein conjugation > ubiquitin conjugation (ubiquitylation) > polyubiquitination
Child terms with annotated genes: Protein homeostasis > ubiquitin-proteasome system > ubiquitin-fold protein conjugation > ubiquitin conjugation (ubiquitylation) > polyubiquitination > Ubc13-Uev1 conjugating E2 complex > component Ubc13 (2); Protein homeostasis > ubiquitin-proteasome system > ubiquitin-fold protein conjugation > ubiquitin conjugation (ubiquitylation) > polyubiquitination > Ubc13-Uev1 conjugating E2 complex > component Uev1 (4)
